A KEGG organism pathway
Organism: Paraburkholderia phenoliruptrix (Prokaryotes > Bacteria > Betaproteobacteria > Paraburkholderia)
The steps and any description are KEGG's general ones. This genome's genes are matched to them by orthology.

Genes
- BUPH_06376: DNA-directed RNA polymerase subunit beta [K03043; EC 2.7.7.6]
- BUPH_06375: DNA-directed RNA polymerase subunit beta' [K03046; EC 2.7.7.6]
- BUPH_06346: DNA-directed RNA polymerase subunit alpha [K03040; EC 2.7.7.6]

This pathway is RNA polymerase - Paraburkholderia phenoliruptrix.
KEGG pathway bpx03020
Class: Genetic Information Processing > Transcription
